Mevalonate pathway
Rattus norvegicus pathway, WikiPathways WP3963
This pathway was inferred from Homo sapiens pathway WP3963.gpml (WP3963_r107557) with a 85.0% conversion rate.
Classified as: isoprenoid metabolic pathway

The mevalonate pathway, also known as the isoprenoid pathway or HMG-CoA reductase pathway is an essential metabolic pathway present in eukaryotes, archaea, and some bacteria. The pathway produces two five-carbon building blocks called isopentenyl pyrophosphate (IPP) and dimethylallyl pyrophosphate (DMAPP), which are used to make isoprenoids, a diverse class of over 30,000 biomolecules such as cholesterol, vitamin K, coenzyme Q10, and all steroid hormones. (Wikipedia)

Steps of the pathway (the order is not curated; it follows the arrows of the diagram):
1. Acetyl-CoA => Acetoacetyl-CoA (catalysed by ACAT2)
2. Acetoacetyl-CoA -> HMG-CoA (catalysed by Hmgcs1)
3. HMG-CoA -> mevalonate (catalysed by Hmgcr)
4. mevalonate -> (R)-5-phosphomevalonate (catalysed by Mvk)
5. (R)-5-phosphomevalonate -> (R)-5-diphosphomevalonate (catalysed by Pmvk)
6. (R)-5-diphosphomevalonate -> Dimethylallyl diphosphate (catalysed by Mvd)
7. Dimethylallyl diphosphate -> Geranyl diphosphate (catalysed by FDPS)
8. Geranyl diphosphate -> Dolichol (dashed line)
9. Geranyl diphosphate -> Ubiquinone (dashed line)
10. Geranyl diphosphate -> Cholesterol (dashed line)

Gene products (7): ACAT2, Pmvk, Mvd, Hmgcs1, Mvk, Fdps, Hmgcr

Small molecules: (R)-5-diphosphomevalonate, Dimethylallyl diphosphate, Acetyl-CoA, Dolichol, Ubiquinone, Geranyl diphosphate, Acetoacetyl-CoA, (R)-5-phosphomevalonate, HMG-CoA, mevalonate, Cholesterol

References:
- Mullen PJ et al. the interplay between cell signalling and the mevalonate pathway in cancer .